EMBL GEMs Listeria fleischmannii subsp coloradonensis TTU M1 001: Anaplerotic Reactions
Organism: Listeria fleischmannii subsp coloradonensis TTU M1 001
3 reactions and 5 genes.
The model file names no subsystems; reactions are grouped by the subsystem or pathway that their identifiers have in BiGG, VMH, KEGG or MetaCyc, so a group may be only a fragment of its pathway.

reaction | equation | compartment | EC | gene rule | PMID
ME1: Malic enzyme (NAD) | L-Malate + NAD+ → CO2 + NADH + Pyruvate | cytosol | 1.1.1.39 | WP_007543767.1 | -
PPA: Inorganic diphosphatase | H2O + Diphosphate → H+ + 2 Phosphate | cytosol | 3.6.1.1 | WP_007545814.1 or WP_007546674.1 or WP_007546679.1 or WP_007548349.1 | -
PPA2: Inorganic triphosphatase | H2O + Inorganic triphosphate → H+ + Phosphate + Diphosphate | cytosol | 3.6.1.25 | WP_007546674.1 or WP_007546679.1 | -

Genes: WP_007543767.1, WP_007545814.1, WP_007546674.1, WP_007546679.1, WP_007548349.1